Pathway: Fatty acid degradation - Bradyrhizobium oligotrophicum
KEGG pathway aol00071
Organism: Bradyrhizobium oligotrophicum (Prokaryotes > Bacteria > Alphaproteobacteria > Bradyrhizobium)
The steps and any description are KEGG's general ones. This genome's genes are matched to them by orthology.
Class: Metabolism > Lipid metabolism

[beta-Oxidation (module M00087, complete in this genome)]
Step 1: Palmitoyl-CoA => trans-Hexadec-2-enoyl-CoA. Palmitoyl-CoA + FAD <=> trans-Hexadec-2-enoyl-CoA + FADH2 (R01279, EC 1.3.8.7). Catalysed by acyl-CoA dehydrogenase: S58_05700, S58_05920, S58_15680, S58_21410, S58_44930, S58_45690, S58_50370, S58_69890, S58_72500.
Step 2: trans-Hexadec-2-enoyl-CoA <=> (S)-3-Hydroxyhexadecanoyl-CoA. (S)-3-Hydroxyhexadecanoyl-CoA <=> trans-Hexadec-2-enoyl-CoA + H2O (R04738, EC 4.2.1.17). Catalysed by enoyl-CoA hydratase: S58_49540; 3-hydroxyacyl-CoA dehydrogenase / enoyl-CoA hydratase / 3-hydroxybutyryl-CoA epimerase: S58_07300, S58_21280.
Step 3: (S)-3-Hydroxyhexadecanoyl-CoA <=> 3-Oxopalmitoyl-CoA. (S)-3-Hydroxyhexadecanoyl-CoA + NAD+ <=> 3-Oxopalmitoyl-CoA + NADH + H+ (R04737, EC 1.1.1.35). Catalysed by 3-hydroxyacyl-CoA dehydrogenase / enoyl-CoA hydratase / 3-hydroxybutyryl-CoA epimerase: S58_07300, S58_21280; 3-hydroxyacyl-CoA dehydrogenase: S58_66480.
Step 4: 3-Oxopalmitoyl-CoA <=> Tetradecanoyl-CoA + Acetyl-CoA. Tetradecanoyl-CoA + Acetyl-CoA <=> CoA + 3-Oxopalmitoyl-CoA (R03991, EC 2.3.1.16). Catalysed by acetyl-CoA acyltransferase: S58_66460, S58_66950.
Step 5: Tetradecanoyl-CoA => trans-Tetradec-2-enoyl-CoA. Tetradecanoyl-CoA + FAD <=> trans-Tetradec-2-enoyl-CoA + FADH2 (R03990, EC 1.3.8.7). Catalysed by acyl-CoA dehydrogenase: S58_05700, S58_05920, S58_15680, S58_21410, S58_44930, S58_45690, S58_50370, S58_69890, S58_72500.
Step 6: trans-Tetradec-2-enoyl-CoA <=> (S)-3-Hydroxytetradecanoyl-CoA. (S)-3-Hydroxytetradecanoyl-CoA <=> trans-Tetradec-2-enoyl-CoA + H2O (R04740, EC 4.2.1.17). Catalysed by enoyl-CoA hydratase: S58_49540; 3-hydroxyacyl-CoA dehydrogenase / enoyl-CoA hydratase / 3-hydroxybutyryl-CoA epimerase: S58_07300, S58_21280.
Step 7: (S)-3-Hydroxytetradecanoyl-CoA <=> 3-Oxotetradecanoyl-CoA. (S)-3-Hydroxytetradecanoyl-CoA + NAD+ <=> 3-Oxotetradecanoyl-CoA + NADH (R04739, EC 1.1.1.35). Catalysed by 3-hydroxyacyl-CoA dehydrogenase / enoyl-CoA hydratase / 3-hydroxybutyryl-CoA epimerase: S58_07300, S58_21280; 3-hydroxyacyl-CoA dehydrogenase: S58_66480.
Step 8: 3-Oxotetradecanoyl-CoA <=> Lauroyl-CoA + Acetyl-CoA. Lauroyl-CoA + Acetyl-CoA <=> CoA + 3-Oxotetradecanoyl-CoA (R03858, EC 2.3.1.16). Catalysed by acetyl-CoA acyltransferase: S58_66460, S58_66950.
Step 9: Lauroyl-CoA => 2-trans-Dodecenoyl-CoA. Lauroyl-CoA + FAD <=> 2-trans-Dodecenoyl-CoA + FADH2 (R03857, EC 1.3.8.7). Catalysed by acyl-CoA dehydrogenase: S58_05700, S58_05920, S58_15680, S58_21410, S58_44930, S58_45690, S58_50370, S58_69890, S58_72500.
Step 10: 2-trans-Dodecenoyl-CoA <=> (S)-3-Hydroxydodecanoyl-CoA. (S)-3-Hydroxydodecanoyl-CoA <=> 2-trans-Dodecenoyl-CoA + H2O (R04170, EC 4.2.1.17). Catalysed by enoyl-CoA hydratase: S58_49540; 3-hydroxyacyl-CoA dehydrogenase / enoyl-CoA hydratase / 3-hydroxybutyryl-CoA epimerase: S58_07300, S58_21280.
Step 11: (S)-3-Hydroxydodecanoyl-CoA <=> 3-Oxododecanoyl-CoA. (S)-3-Hydroxydodecanoyl-CoA + NAD+ <=> 3-Oxododecanoyl-CoA + NADH + H+ (R04741, EC 1.1.1.35). Catalysed by 3-hydroxyacyl-CoA dehydrogenase / enoyl-CoA hydratase / 3-hydroxybutyryl-CoA epimerase: S58_07300, S58_21280; 3-hydroxyacyl-CoA dehydrogenase: S58_66480.
Step 12: 3-Oxododecanoyl-CoA <=> Decanoyl-CoA + Acetyl-CoA. Decanoyl-CoA + Acetyl-CoA <=> CoA + 3-Oxododecanoyl-CoA (R04742, EC 2.3.1.16). Catalysed by acetyl-CoA acyltransferase: S58_66460, S58_66950.
Step 13: Decanoyl-CoA => trans-Dec-2-enoyl-CoA. Decanoyl-CoA + FAD <=> trans-Dec-2-enoyl-CoA + FADH2 (R04754, EC 1.3.8.7). Catalysed by acyl-CoA dehydrogenase: S58_05700, S58_05920, S58_15680, S58_21410, S58_44930, S58_45690, S58_50370, S58_69890, S58_72500.
Step 14: trans-Dec-2-enoyl-CoA <=> (S)-Hydroxydecanoyl-CoA. (S)-Hydroxydecanoyl-CoA <=> trans-Dec-2-enoyl-CoA + H2O (R04744, EC 4.2.1.17). Catalysed by enoyl-CoA hydratase: S58_49540; 3-hydroxyacyl-CoA dehydrogenase / enoyl-CoA hydratase / 3-hydroxybutyryl-CoA epimerase: S58_07300, S58_21280.
Step 15: (S)-Hydroxydecanoyl-CoA <=> 3-Oxodecanoyl-CoA. (S)-Hydroxydecanoyl-CoA + NAD+ <=> 3-Oxodecanoyl-CoA + NADH + H+ (R04743, EC 1.1.1.35). Catalysed by 3-hydroxyacyl-CoA dehydrogenase: S58_66480.
Step 16: 3-Oxodecanoyl-CoA <=> Octanoyl-CoA + Acetyl-CoA. Octanoyl-CoA + Acetyl-CoA <=> CoA + 3-Oxodecanoyl-CoA (R03778, EC 2.3.1.16). Catalysed by acetyl-CoA acyltransferase: S58_66460, S58_66950.
Step 17: Octanoyl-CoA => trans-Oct-2-enoyl-CoA. Octanoyl-CoA + FAD <=> trans-Oct-2-enoyl-CoA + FADH2 (R03777, EC 1.3.8.7). Catalysed by acyl-CoA dehydrogenase: S58_05700, S58_05920, S58_15680, S58_21410, S58_44930, S58_45690, S58_50370, S58_69890, S58_72500.
Step 18: trans-Oct-2-enoyl-CoA <=> (S)-3-Hydroxyoctanoyl-CoA. (S)-3-Hydroxyoctanoyl-CoA <=> trans-Oct-2-enoyl-CoA + H2O (R04746, EC 4.2.1.17). Catalysed by enoyl-CoA hydratase: S58_49540; 3-hydroxyacyl-CoA dehydrogenase / enoyl-CoA hydratase / 3-hydroxybutyryl-CoA epimerase: S58_07300, S58_21280.
Step 19: (S)-3-Hydroxyoctanoyl-CoA <=> 3-Oxooctanoyl-CoA. (S)-3-Hydroxyoctanoyl-CoA + NAD+ <=> 3-Oxooctanoyl-CoA + NADH + H+ (R04745, EC 1.1.1.35). Catalysed by 3-hydroxyacyl-CoA dehydrogenase / enoyl-CoA hydratase / 3-hydroxybutyryl-CoA epimerase: S58_07300, S58_21280; 3-hydroxyacyl-CoA dehydrogenase: S58_66480.
Step 20: 3-Oxooctanoyl-CoA <=> Hexanoyl-CoA + Acetyl-CoA. Hexanoyl-CoA + Acetyl-CoA <=> CoA + 3-Oxooctanoyl-CoA (R04747, EC 2.3.1.16). Catalysed by acetyl-CoA acyltransferase: S58_66460, S58_66950.
Step 21: Hexanoyl-CoA => trans-Hex-2-enoyl-CoA. Hexanoyl-CoA + FAD <=> trans-Hex-2-enoyl-CoA + FADH2 (R04751, EC 1.3.8.7). Catalysed by acyl-CoA dehydrogenase: S58_05700, S58_05920, S58_15680, S58_21410, S58_44930, S58_45690, S58_50370, S58_69890, S58_72500.
Step 22: trans-Hex-2-enoyl-CoA <=> (S)-Hydroxyhexanoyl-CoA. (S)-Hydroxyhexanoyl-CoA <=> trans-Hex-2-enoyl-CoA + H2O (R04749, EC 4.2.1.17). Catalysed by enoyl-CoA hydratase: S58_49540; 3-hydroxyacyl-CoA dehydrogenase / enoyl-CoA hydratase / 3-hydroxybutyryl-CoA epimerase: S58_07300, S58_21280.
Step 23: (S)-Hydroxyhexanoyl-CoA <=> 3-Oxohexanoyl-CoA. (S)-Hydroxyhexanoyl-CoA + NAD+ <=> 3-Oxohexanoyl-CoA + NADH + H+ (R04748, EC 1.1.1.35). Catalysed by 3-hydroxyacyl-CoA dehydrogenase / enoyl-CoA hydratase / 3-hydroxybutyryl-CoA epimerase: S58_07300, S58_21280; 3-hydroxyacyl-CoA dehydrogenase: S58_66480.
Step 24: 3-Oxohexanoyl-CoA <=> Butanoyl-CoA + Acetyl-CoA. Acetyl-CoA + Butanoyl-CoA <=> CoA + 3-Oxohexanoyl-CoA (R01177, EC 2.3.1.16, 2.3.1.9). Catalysed by acetyl-CoA C-acetyltransferase: S58_07290, S58_14510, S58_21270, S58_21440, S58_30630, S58_44980, S58_50490, S58_52100, S58_70810, S58_66460, S58_66950.
Step 25: Butanoyl-CoA => Crotonoyl-CoA. Butanoyl-CoA + FAD <=> FADH2 + Crotonoyl-CoA (R01175, EC 1.3.8.7). Catalysed by acyl-CoA dehydrogenase: S58_05700, S58_05920, S58_15680, S58_21410, S58_44930, S58_45690, S58_50370, S58_69890, S58_72500.
Step 26: Crotonoyl-CoA <=> (S)-3-Hydroxybutanoyl-CoA. (S)-3-Hydroxybutanoyl-CoA <=> Crotonoyl-CoA + H2O (R03026, EC 4.2.1.17). Catalysed by enoyl-CoA hydratase: S58_49540; 3-hydroxyacyl-CoA dehydrogenase / enoyl-CoA hydratase / 3-hydroxybutyryl-CoA epimerase: S58_07300, S58_21280.
Step 27: (S)-3-Hydroxybutanoyl-CoA <=> Acetoacetyl-CoA. (S)-3-Hydroxybutanoyl-CoA + NAD+ <=> Acetoacetyl-CoA + NADH + H+ (R01975, EC 1.1.1.35). Catalysed by 3-hydroxyacyl-CoA dehydrogenase / enoyl-CoA hydratase / 3-hydroxybutyryl-CoA epimerase: S58_07300, S58_21280; 3-hydroxyacyl-CoA dehydrogenase: S58_66480.
Step 28: Acetoacetyl-CoA <=> Acetyl-CoA. 2 Acetyl-CoA <=> CoA + Acetoacetyl-CoA (R00238, EC 2.3.1.16, 2.3.1.9). Catalysed by acetyl-CoA C-acetyltransferase: S58_07290, S58_14510, S58_21270, S58_21440, S58_30630, S58_44980, S58_50490, S58_52100, S58_70810, S58_66460, S58_66950.

[Further reactions]
  Hexadecanoic acid <=> Palmitoyl-CoA. ATP + Hexadecanoic acid + CoA <=> AMP + Palmitoyl-CoA + Diphosphate (R01280, EC 6.2.1.3). Catalysed by long-chain-fatty-acid---CoA ligase: S58_05980, S58_06060, S58_06980, S58_10230, S58_21300, S58_24350, S58_50330, S58_66470.
  (S)-3-Hydroxybutanoyl-CoA <=> (R)-3-Hydroxybutanoyl-CoA (R03276, EC 5.1.2.3). Catalysed by 3-hydroxyacyl-CoA dehydrogenase / enoyl-CoA hydratase / 3-hydroxybutyryl-CoA epimerase: S58_07300, S58_21280.
  Acyl-carrier protein + Long-chain fatty acid <=> Long-chain acyl-[acyl-carrier protein]. ATP + Long-chain fatty acid + Acyl-carrier protein <=> AMP + Diphosphate + Long-chain acyl-[acyl-carrier protein] (R01406, EC 6.2.1.20). Catalysed by acyl-[acyl-carrier-protein]-phospholipid O-acyltransferase / long-chain-fatty-acid--[acyl-carrier-protein] ligase: S58_24090.
  Glutaryl-CoA => Crotonoyl-CoA. Glutaryl-CoA + FAD <=> FADH2 + Crotonoyl-CoA + CO2 (R02487, EC 1.3.8.6). Catalysed by glutaryl-CoA dehydrogenase: S58_53920.
  Primary alcohol <=> Aldehyde. Primary alcohol + NAD+ <=> Aldehyde + NADH + H+ (R00623, EC 1.1.1.1). Catalysed by alcohol dehydrogenase: S58_03840; S-(hydroxymethyl)glutathione dehydrogenase / alcohol dehydrogenase: S58_22220, S58_25150, S58_67030; alcohol dehydrogenase, propanol-preferring: S58_23950, S58_41710, S58_47430, S58_51550.
  Aldehyde <=> Fatty acid. Aldehyde + NAD+ + H2O <=> Fatty acid + NADH + H+ (R00631, EC 1.2.1.3). Catalysed by aldehyde dehydrogenase (NAD+): S58_41550, S58_45850, S58_51290, S58_60490.
  Oxidized rubredoxin => Reduced rubredoxin. 2 Reduced rubredoxin + NAD+ + H+ <=> 2 Oxidized rubredoxin + NADH (R02000, EC 1.18.1.3). Catalysed by 3-phenylpropionate/trans-cinnamate dioxygenase ferredoxin reductase component: S58_51210.

[Modules complete in this genome]
  beta-Oxidation, acyl-CoA synthesis (M00086)
  beta-Oxidation (M00087)
